Leucine biosynthesis

Organism: Quercus suber
Source: Plant Reactome R-QSU-1119540; GO: L-leucine biosynthetic process (GO:0009098)

Inferred computationally, by protein orthology, from the curated rice pathway; names of forms and residue numbers follow that pathway's proteins.

Parent pathway: Amino acid biosynthesis

Steps, following the curated links (steps without a link are placed after those that make their inputs):

(1) 2-isopropylmalate synthase
Inputs: KIV + Ac-CoA + H2O
Outputs: 2-isopropylmalate + CoA-SH
Compartment: cytosol
Catalysed by: gene-CFP56_52945, 2-isopropylmalate synthase activity (EC 2.3.3.13)
Where:
  KIV = 3-methyl-2-oxobutanoate
  Ac-CoA = acetyl-CoA(4-)
  2-isopropylmalate = (2S)-2-isopropylmalate(2-)
  CoA-SH = coenzyme A(4-)
Follows, from another pathway: dihydroxy-acid dehydratase (in Valine biosynthesis)
Next: step 2

(2) 3-isopropylmalate dehydratase
Inputs: 2-isopropylmalate
Outputs: 3-isopropylmalate
Compartment: cytosol
Catalysed by: 3-isopropylmalate dehydratase, 3-isopropylmalate dehydratase activity (EC 4.2.1.33)
Where:
  3-isopropylmalate = (2R,3S)-3-isopropylmalate(2-)
  3-isopropylmalate dehydratase = any of gene-CFP56_44950, gene-CFP56_44997, Homologues of 3-isopropylmalate dehydratase small subunit 2 (LOC_OS02G43830.1)
  Homologues of 3-isopropylmalate dehydratase small subunit 2 (LOC_OS02G43830.1) = any of gene-CFP56_70714, gene-CFP56_05145
Next: step 3

(3) 3-isopropylmalate dehydrogenase
Inputs: 3-isopropylmalate + NAD+
Outputs: 2-isopropyl-3-oxosuccinate + NADH + H+
Compartment: cytosol
Catalysed by: 3-isopropylmalate dehydrogenase [mitochondrial matrix], 3-isopropylmalate dehydrogenase activity (EC 1.1.1.85)
Where:
  2-isopropyl-3-oxosuccinate = (2S)-2-isopropyl-3-oxosuccinate(2-)
  3-isopropylmalate dehydrogenase = any of Homologues of IDH (NAD) r2 (LOC_OS04G40310.1, gene-CFP56_14968
  Homologues of IDH (NAD) r2 (LOC_OS04G40310.1 = any of gene-CFP56_07001, LOC112040572

(4) Branched-chain amino acid aminotransferase
Inputs: KIC + L-Glu
Outputs: L-Leu + 2OG
Compartment: cytosol
Catalysed by: Homologues of cytokinin-O-glucosyltransferase 2 (LOC_OS04G25800.1), branched-chain-amino-acid:2-oxoglutarate transaminase activity (EC 2.6.1.42)
Where:
  KIC = 4-methyl-2-oxopentanoate
  L-Glu = L-glutamate(1-)
  L-Leu = L-leucine zwitterion
  2OG = 2-oxoglutarate(2-)
  Homologues of cytokinin-O-glucosyltransferase 2 (LOC_OS04G25800.1) = any of gene-CFP56_22906, gene-CFP56_20099

Genes (10): LOC112040572, gene-CFP56_05145, gene-CFP56_07001, gene-CFP56_14968, gene-CFP56_20099, gene-CFP56_22906, gene-CFP56_44950, gene-CFP56_44997, gene-CFP56_52945, gene-CFP56_70714